CDP-diacylglycerol biosynthesis in Bordetella bronchiseptica RB50

Class: Phospholipid metabolism. Proteins placed by automatic annotation (unreviewed entries).

Sub-pathway: CDP-diacylglycerol from sn-glycerol 3-phosphate
Step 3 of 3: phosphatidate cytidylyltransferase (EC 2.7.7.41). Genes: cdsA (BB2610, A0A0H3LMM2)
  a 1,2-diacyl-sn-glycero-3-phosphate + CTP + H(+) = a CDP-1,2-diacyl-sn-glycerol + diphosphate [RHEA:16229]
